Lipoteichoic acid biosynthesis in Lactobacillus hominis DSM 23910 = CRBIP 24.179

Class: Cell wall biogenesis. Proteins placed by automatic annotation (unreviewed entries).

Member: D-alanine--[D-alanyl-carrier protein] ligase (EC 6.2.1.54). Genes: dltA (BN55_05000, I7IW26)
  holo-[D-alanyl-carrier protein] + D-alanine + ATP = D-alanyl-[D-alanyl-carrier protein] + AMP + diphosphate [RHEA:55132]
Other members. Genes: dltC (BN55_05005, I7LAQ9)
